L-isoleucine biosynthesis in Endozoicomonas montiporae

Class: Amino-acid biosynthesis. Proteins placed by automatic annotation (unreviewed entries).

Sub-pathway: 2-oxobutanoate from L-threonine
Step 1 of 1: threonine ammonia-lyase (EC 4.3.1.19). Genes: ilvA (GZ77_11965, A0A081N930)
  L-threonine = 2-oxobutanoate + NH4(+) [RHEA:22108]

Sub-pathway: L-isoleucine from 2-oxobutanoate
Step 1 of 4: acetolactate synthase (EC 2.2.1.6). Genes: GZ77_19550 (A0A081N2L0), ilvH (GZ77_19555, A0A081N2L1), GZ77_10925 (A0A081N8L7)
  2 pyruvate + H(+) = (2S)-2-acetolactate + CO2 [RHEA:25249]
Step 2 of 4: ketol-acid reductoisomerase (NADP(+)) (EC 1.1.1.86); ketol-acid reductoisomerase [NAD(P)(+)] (EC 1.1.1.383). Genes: ilvC (GZ77_19565, A0A081N2L3)
  (2R)-2,3-dihydroxy-3-methylbutanoate + NADP(+) = (2S)-2-acetolactate + NADPH + H(+) [RHEA:22068]
  (2R,3R)-2,3-dihydroxy-3-methylpentanoate + NADP(+) = (S)-2-ethyl-2-hydroxy-3-oxobutanoate + NADPH + H(+) [RHEA:13493]
Step 3 of 4: dihydroxy-acid dehydratase (EC 4.2.1.9). Genes: ilvD (GZ77_11735, A0A081N8Z7)
  (2R)-2,3-dihydroxy-3-methylbutanoate = 3-methyl-2-oxobutanoate + H2O [RHEA:24809]
  (2R,3R)-2,3-dihydroxy-3-methylpentanoate = (S)-3-methyl-2-oxopentanoate + H2O [RHEA:27694]
Step 4 of 4: branched-chain-amino-acid transaminase (EC 2.6.1.42). Genes: ilvE (GZ77_24035, A0A081MZH3)
  L-valine + 2-oxoglutarate = 3-methyl-2-oxobutanoate + L-glutamate [RHEA:24813]
  L-leucine + 2-oxoglutarate = 4-methyl-2-oxopentanoate + L-glutamate [RHEA:18321]
  L-isoleucine + 2-oxoglutarate = (S)-3-methyl-2-oxopentanoate + L-glutamate [RHEA:24801]
